Selenocompound metabolism in Hominisplanchenecus faecis
Subsystem of 2885351.3 (emmamglass/ProbioticsAndWomensHealth), a genome-scale metabolic model of Hominisplanchenecus faecis. It holds 5 reactions and 14 genes.
The model file names no subsystems; reactions are grouped by the subsystem or pathway that their identifiers have in BiGG, VMH, KEGG or MetaCyc, so a group may be only a fragment of its pathway.
The model names genes by KEGG entries, such as nio:NITINOP_1277. These are probably homologs, not this organism's own genes.

1. ATP:selenate adenylyltransferase, EC 2.7.7.4
   Selenate + ATP <-> PPi + Adenylylselenate  (cytosol)
   Genes: nio:NITINOP_1277 or fer:FNB15_04195 or bvl:BF3285c1_0489 or aper:A0U91_02320 or clb:Clo1100_1949 or gdj:Gdia_3126 or tmo:TMO_0687 or pcay:FRD00_13355

2. 5-methyltetrahydropteroyltri-L-glutamate:L-selenohomocysteine Se-methyltransferase, EC 2.1.1.13, 2.1.1.14
   5-Methyltetrahydropteroyltri-L-glutamate + Selenohomocysteine <-> Tetrahydropteroyltri-L-glutamate + Selenomethionine  (cytosol)
   Genes: daa:AKL17_2636 or byl:A4V09_16905

3. Hydrogen selenide:NADP+ oxidoreductase, EC 1.8.1.-, 1.8.1.9
   Selenite + 3 NADPH + 4 H+ <-> Selenide + 3 H2O + 3 NADP  (cytosol)
   Genes: bge:BC1002_4916 or cso:CLS_36880 or tfa:BW733_11380

4. Selenide,Water Dikinase, EC 2.7.9.3
   H2O + ATP + Selenide <-> Selenophosphate + Phosphate + AMP + H+  (cytosol)
   Genes: ere:EUBREC_3159

5. methaneselenol:NADP+ oxidoreductase, EC 1.8.1.9
   Methylselenic acid + 2 NADPH + 3 H+ <-> Methaneselenol + 2 H2O + 2 NADP  (cytosol)
   Genes: bge:BC1002_4916 or cso:CLS_36880 or tfa:BW733_11380